One subsystem of AGORA2 Clostridiales sp 1 7 47FAA, a genome-scale metabolic model of Clostridiales sp 1 7 47FAA, version 2.01: 14 reactions and 29 genes.

1. L-arabinitol:NADP oxidoreductase, EC 1.1.1.21
   L-arabinitol + NADP+ ⇌ L-arabinose + H+ + NADPH  (cytosol)
   Genes: 457421.5.peg.1542 or 457421.5.peg.61

2. L-arabinose isomerase, EC 5.3.1.4
   L-arabinose ⇌ L-Ribulose  (cytosol)
   Genes: 457421.5.peg.3013

3. altronate hydrolase, EC 4.2.1.7
   D-Altronate → 2-Dehydro-3-deoxy-D-gluconate + H2O  (cytosol)
   Genes: 457421.5.peg.1384 or 457421.5.peg.1419 or 457421.5.peg.2049 or 457421.5.peg.2408

4. 2-dehydro-3-deoxygluconokinase, EC 2.7.1.178, 2.7.1.45
   2-Dehydro-3-deoxy-D-gluconate + ATP → 2-Dehydro-3-deoxy-D-gluconate 6-phosphate + ADP + H+  (cytosol)
   Genes: 457421.5.peg.1757 or 457421.5.peg.1758 or 457421.5.peg.4668

5. glucuronate isomerase (D-glucuronate), EC 5.3.1.12
   D-glucuronate ⇌ D-Fructuronate  (cytosol)
   Genes: 457421.5.peg.1381 or 457421.5.peg.2051 or 457421.5.peg.834

6. Mannonate oxidoreductase, EC 1.1.1.57
   D-Mannonate + NAD+ ⇌ D-Fructuronate + H+ + NADH  (cytosol)
   Genes: 457421.5.peg.1697 or 457421.5.peg.280 or (457421.5.peg.4531 and 457421.5.peg.4535)

7. glucuronate isomerase (D-galacturonate), EC 5.3.1.12
   D-Galacturonate ⇌ D-Tagaturonate  (cytosol)
   Genes: 457421.5.peg.1381 or 457421.5.peg.2051 or 457421.5.peg.834

8. tagaturonate reductase, EC 1.1.1.58
   D-Altronate + NAD+ ⇌ H+ + NADH + D-Tagaturonate  (cytosol)
   Genes: 457421.5.peg.5513

9. D-mannonate hydrolyase, EC 4.2.1.8
   D-Mannonate → 2-Dehydro-3-deoxy-D-gluconate + H2O  (cytosol)
   Genes: 457421.5.peg.1573 or 457421.5.peg.281 or 457421.5.peg.839

10. L-ribulose-5-phosphate 3-epimerase, EC 5.1.3.22, 5.-.-.-
   L-Ribulose 5-phosphate ⇌ L-Xylulose 5-phosphate  (cytosol)
   Genes: 457421.5.1605_38.peg or 457421.5.2865_38.peg

11. L-ribulose-phosphate 4-epimerase, EC 5.1.3.4
   L-Ribulose 5-phosphate ⇌ D-xylulose 5-phosphate(2-)  (cytosol)
   Genes: 457421.5.peg.3015

12. UDPglucoseNAD+ oxidoreductase, EC 1.1.1.22
   H2O + 2 NAD+ + UDPglucose ⇌ 3 H+ + 2 NADH + UDP-D-glucuronate  (cytosol)
   Genes: (457421.5.peg.771 and 457421.5.peg.772) or 457421.5.peg.783

13. 3-Dehydro-L-gulonate:NAD+ 2-oxidoreductase, EC 1.1.1.130
   3-dehydro-L-gulonate + NADP+ ⇌ (4R,5S)-4,5,6-trihydroxy-2,3-dioxohexanoate + H+ + NADPH  (cytosol)
   Genes: 457421.5.peg.1505 or 457421.5.peg.993

14. 2,3 dioxo-L-gulonate reductase, EC 1.1.1.-
   (4R,5S)-4,5,6-trihydroxy-2,3-dioxohexanoate + H+ + NADH → 3-dehydro-L-gulonate + NAD+  (cytosol)
   Genes: 457421.5.peg.1505 or 457421.5.peg.993

Subsystem: Pentose and glucuronate interconversions